# Cellular respiration > oxidative phosphorylation > cytochrome c oxidase complex > core components > component COX5c

Organism: Sequoiadendron giganteum
Source: MapMan bin assignment (PLAZA 5.0)

Genes assigned to this bin (2):
- SEGI_02026
- SEGI_02450

Identifier: 2.4.5.1.5
Parent bin: Cellular respiration > oxidative phosphorylation > cytochrome c oxidase complex > core components
